MapMan bin: External stimuli response > light > red/far red light > substrate adaptor module of CUL4-DDB1 ubiquitin ligase complex > component COP1
Species: Triticum turgidum
Database: MapMan bin assignment (PLAZA 5.0)
Identifier: 26.1.1.3.1
Parent bin: External stimuli response > light > red/far red light > substrate adaptor module of CUL4-DDB1 ubiquitin ligase complex

Genes assigned to this bin (2):
- TRITD6Av1G196880
- TRITD6Bv1G190610
